A KEGG organism pathway
Organism: Adlercreutzia equolifaciens (Prokaryotes > Bacteria > Actinomycetota > Adlercreutzia)
Projected from a reference pathway through KEGG orthologs, so not all of it need apply to this organism.

[Reaction sequence 1 (genes listed for only part of it)]
1. Oxaloacetate => Phosphoenolpyruvate. Reaction R00431 or R00726 or R00341. No gene is listed for this step.
2. Phosphoenolpyruvate <=> 2-Phospho-D-glycerate. 2-Phospho-D-glycerate <=> Phosphoenolpyruvate + H2O (R00658, EC 4.2.1.11). Catalysed by enolase 1/2/3: AEQU_1554.
3. 2-Phospho-D-glycerate <=> 3-Phospho-D-glycerate (R01518, EC 5.4.2.12). Catalysed by 2,3-bisphosphoglycerate-independent phosphoglycerate mutase: AEQU_0978.
4. 3-Phospho-D-glycerate <=> 3-Phospho-D-glyceroyl phosphate. ATP + 3-Phospho-D-glycerate <=> ADP + 3-Phospho-D-glyceroyl phosphate (R01512, EC 2.7.2.3). Catalysed by phosphoglycerate kinase: AEQU_0976.
5. 3-Phospho-D-glyceroyl phosphate <=> D-Glyceraldehyde 3-phosphate. D-Glyceraldehyde 3-phosphate + Orthophosphate + NAD+ <=> 3-Phospho-D-glyceroyl phosphate + NADH + H+ (R01061, EC 1.2.1.12). Catalysed by glyceraldehyde 3-phosphate dehydrogenase (phosphorylating): AEQU_0975.
6. D-Glyceraldehyde 3-phosphate <=> Glycerone phosphate (R01015, EC 5.3.1.1). Catalysed by triosephosphate isomerase (TIM): AEQU_0977.
7. Glycerone phosphate + D-Glyceraldehyde 3-phosphate <=> D-Fructose 1,6-bisphosphate. D-Fructose 1,6-bisphosphate <=> Glycerone phosphate + D-Glyceraldehyde 3-phosphate (R01068, EC 4.1.2.13). Catalysed by fructose-bisphosphate aldolase / 6-deoxy-5-ketofructose 1-phosphate synthase: AEQU_1983.
8. D-Fructose 1,6-bisphosphate => D-Fructose 6-phosphate. D-Fructose 1,6-bisphosphate + H2O <=> D-Fructose 6-phosphate + Orthophosphate (R00762, EC 3.1.3.11). Catalysed by fructose-1,6-bisphosphatase III: AEQU_1721.

[Further reactions]
  alpha-D-Glucose 6-phosphate <=> D-Fructose 6-phosphate (R13199, EC 5.3.1.9). Catalysed by glucose-6-phosphate isomerase: AEQU_0115.
  Pyruvate <=> Acetyl-CoA. 2 Reduced ferredoxin + Acetyl-CoA + CO2 + 2 H+ <=> 2 Oxidized ferredoxin + Pyruvate + CoA (R01196, EC 1.2.7.1, 1.2.7.11). Catalysed by pyruvate ferredoxin oxidoreductase alpha subunit: AEQU_0768; pyruvate ferredoxin oxidoreductase beta subunit: AEQU_0769; pyruvate ferredoxin oxidoreductase delta subunit: AEQU_0767; pyruvate ferredoxin oxidoreductase gamma subunit: AEQU_0766; 2-oxoglutarate/2-oxoacid ferredoxin oxidoreductase subunit alpha: AEQU_1116; 2-oxoglutarate/2-oxoacid ferredoxin oxidoreductase subunit beta: AEQU_1114; pyruvate-ferredoxin/flavodoxin oxidoreductase: AEQU_1459.
  alpha-D-Glucose 6-phosphate <=> beta-D-Glucose 6-phosphate (R02739, EC 5.3.1.9). Catalysed by glucose-6-phosphate isomerase: AEQU_0115.
  alpha-D-Glucose 6-phosphate <=> beta-D-Fructose 6-phosphate (R02740, EC 5.3.1.9). Catalysed by glucose-6-phosphate isomerase: AEQU_0115.
  Pyruvate <=> Phosphoenolpyruvate. ATP + Pyruvate + Orthophosphate <=> AMP + Phosphoenolpyruvate + Diphosphate (R00206, EC 2.7.9.1). Catalysed by pyruvate, orthophosphate dikinase: AEQU_1255.
  Acetate => Acetyl-CoA. ATP + Acetate + CoA <=> AMP + Diphosphate + Acetyl-CoA (R00235, EC 6.2.1.1). Catalysed by acetyl-CoA synthetase: AEQU_1111, AEQU_1118.
  Acetaldehyde <=> Acetate. Acetaldehyde + NAD+ + H2O <=> Acetate + NADH + H+ (R00710, EC 1.2.1.3). Catalysed by aldehyde dehydrogenase (NAD+): AEQU_0088.

Name of this pathway: Glycolysis / Gluconeogenesis - Adlercreutzia equolifaciens
KEGG pathway aeq00010
Class: Metabolism > Carbohydrate metabolism

[Modules complete in this genome]
  Pyruvate oxidation, pyruvate => acetyl-CoA (M00307)
